Lipoic acid metabolism - Mycolicibacterium sarraceniae
KEGG pathway msar00785
Organism: Mycolicibacterium sarraceniae (Prokaryotes > Bacteria > Actinomycetota > Mycolicibacterium)
The steps and any description are KEGG's general ones. This genome's genes are matched to them by orthology.
Class: Metabolism > Metabolism of cofactors and vitamins

Pyruvate oxidation, pyruvate => acetyl-CoA (module M00307, complete in this genome):
(1) Pyruvate + Thiamin diphosphate => 2-(alpha-Hydroxyethyl)thiamine diphosphate. Pyruvate + Thiamin diphosphate <=> 2-(alpha-Hydroxyethyl)thiamine diphosphate + CO2 (R00014, EC 1.2.4.1). Catalysed by pyruvate dehydrogenase E1 component: aceE (MSAR_35210).
(2) 2-(alpha-Hydroxyethyl)thiamine diphosphate + Enzyme N6-(lipoyl)lysine <=> [Dihydrolipoyllysine-residue acetyltransferase] S-acetyldihydrolipoyllysine + Thiamin diphosphate (R03270, EC 1.2.4.1). Catalysed by pyruvate dehydrogenase E1 component: aceE.
(3) [Dihydrolipoyllysine-residue acetyltransferase] S-acetyldihydrolipoyllysine => Acetyl-CoA + Enzyme N6-(dihydrolipoyl)lysine. Acetyl-CoA + Enzyme N6-(dihydrolipoyl)lysine <=> CoA + [Dihydrolipoyllysine-residue acetyltransferase] S-acetyldihydrolipoyllysine (R02569, EC 2.3.1.12). Catalysed by pyruvate dehydrogenase E2 component (dihydrolipoyllysine-residue acetyltransferase): MSAR_35670.
- Alternative to steps 1-3: Pyruvate => Acetyl-CoA. Pyruvate + CoA + NAD+ <=> Acetyl-CoA + CO2 + NADH + H+ (R00209, EC 1.2.1.104). Catalysed by pyruvate dehydrogenase E1 component: aceE; dihydrolipoyl dehydrogenase: lpdA (MSAR_22600); pyruvate dehydrogenase E2 component (dihydrolipoyllysine-residue acetyltransferase): MSAR_35670.
(4) Enzyme N6-(dihydrolipoyl)lysine <=> Enzyme N6-(lipoyl)lysine. Enzyme N6-(dihydrolipoyl)lysine + NAD+ <=> Enzyme N6-(lipoyl)lysine + NADH + H+ (R07618, EC 1.8.1.4). Catalysed by dihydrolipoyl dehydrogenase: lpdA.

Lipoic acid biosynthesis, plants and bacteria, octanoyl-ACP => dihydrolipoyl-E2/H (module M00881, complete in this genome):
(1) Octanoyl-[acp] => [Lipoyl-carrier protein E2]-N6-octanoyl-L-lysine. Octanoyl-[acp] + Lipoyl-carrier protein E2 <=> [Lipoyl-carrier protein E2]-N6-octanoyl-L-lysine + Acyl-carrier protein (R12427, EC 2.3.1.181). Catalysed by lipoyl(octanoyl) transferase: lipB (MSAR_35650).
(2) [Lipoyl-carrier protein E2]-N6-octanoyl-L-lysine => Enzyme N6-(dihydrolipoyl)lysine. [Lipoyl-carrier protein E2]-N6-octanoyl-L-lysine + [Fe-S] cluster scaffold protein carrying a [4Fe-4S]2+ cluster + 2 S-Adenosyl-L-methionine + 2 Reduced [2Fe-2S] ferredoxin + 8 H+ <=> Enzyme N6-(dihydrolipoyl)lysine + [Fe-S] cluster scaffold protein + 2 Hydrogen sulfide + 4 Fe2+ + 2 L-Methionine + 2 5'-Deoxyadenosine + 2 Oxidized [2Fe-2S] ferredoxin (R12423, EC 2.8.1.8). Catalysed by lipoyl synthase: lipA (MSAR_35640).
(3) From the substrate of step 1: Octanoyl-[acp] => [Glycine cleavage system H]-N6-octanoyl-L-lysine. Octanoyl-[acp] + Glycine cleavage system H <=> [Glycine cleavage system H]-N6-octanoyl-L-lysine + Acyl-carrier protein (R12428, EC 2.3.1.181). Catalysed by lipoyl(octanoyl) transferase: lipB.
(4) [Glycine cleavage system H]-N6-octanoyl-L-lysine => Dihydrolipoylprotein. [Glycine cleavage system H]-N6-octanoyl-L-lysine + [Fe-S] cluster scaffold protein carrying a [4Fe-4S]2+ cluster + 2 S-Adenosyl-L-methionine + 2 Reduced [2Fe-2S] ferredoxin + 8 H+ <=> Dihydrolipoylprotein + [Fe-S] cluster scaffold protein + 2 Hydrogen sulfide + 4 Fe2+ + 2 L-Methionine + 2 5'-Deoxyadenosine + 2 Oxidized [2Fe-2S] ferredoxin (R12424, EC 2.8.1.8). Catalysed by lipoyl synthase: lipA.

Glycine cleavage system (module M00621, complete in this genome):
(1) Glycine + Lipoylprotein <=> [Protein]-S8-aminomethyldihydrolipoyllysine + CO2 (R03425, EC 1.4.4.2). Catalysed by glycine cleavage system P protein (glycine dehydrogenase): gcvP (MSAR_38950).
(2) [Protein]-S8-aminomethyldihydrolipoyllysine + Tetrahydrofolate <=> Dihydrolipoylprotein + 5,10-Methylenetetrahydrofolate + Ammonia (R04125, EC 2.1.2.10). Catalysed by glycine cleavage system T protein (aminomethyltransferase): gcvT (MSAR_35720).
(3) Dihydrolipoylprotein <=> Lipoylprotein. Dihydrolipoylprotein + NAD+ <=> Lipoylprotein + NADH + H+ (R03815, EC 1.8.1.4). Catalysed by dihydrolipoyl dehydrogenase: lpdA.
(4) From the substrate of step 2: Glycine + Tetrahydrofolate => Ammonia + 5,10-Methylenetetrahydrofolate. Glycine + Tetrahydrofolate + NAD+ <=> 5,10-Methylenetetrahydrofolate + Ammonia + CO2 + NADH + H+ (R01221, EC 1.4.1.27). Catalysed by glycine cleavage system P protein (glycine dehydrogenase): gcvP; dihydrolipoyl dehydrogenase: lpdA; glycine cleavage system T protein (aminomethyltransferase): gcvT; glycine cleavage system H protein: gcvH (MSAR_38900).

Further reactions:
- Links Enzyme N6-(dihydrolipoyl)lysine + 2-Methylpropanoyl-CoA and [Dihydrolipoyllysine-residue (2-methylpropanoyl)transferase] S-(2-methylpropanoyl)dihydrolipoyllysine. 2-Methylpropanoyl-CoA + Enzyme N6-(dihydrolipoyl)lysine <=> CoA + [Dihydrolipoyllysine-residue (2-methylpropanoyl)transferase] S-(2-methylpropanoyl)dihydrolipoyllysine (R02662, EC 2.3.1.168). Catalysed by 2-oxoisovalerate dehydrogenase E2 component (dihydrolipoyl transacylase): MSAR_47560.
- Links Enzyme N6-(dihydrolipoyl)lysine + (S)-2-Methylbutanoyl-CoA and [Dihydrolipoyllysine-residue (2-methylpropanoyl)transferase] S-(2-methylbutanoyl)dihydrolipoyllysine. (S)-2-Methylbutanoyl-CoA + Enzyme N6-(dihydrolipoyl)lysine <=> CoA + [Dihydrolipoyllysine-residue (2-methylpropanoyl)transferase] S-(2-methylbutanoyl)dihydrolipoyllysine (R03174, EC 2.3.1.168). Catalysed by 2-oxoisovalerate dehydrogenase E2 component (dihydrolipoyl transacylase): MSAR_47560.
- Links Enzyme N6-(dihydrolipoyl)lysine + 3-Methylbutanoyl-CoA and [Dihydrolipoyllysine-residue (2-methylpropanoyl)transferase] S-(3-methylbutanoyl)dihydrolipoyllysine. 3-Methylbutanoyl-CoA + Enzyme N6-(dihydrolipoyl)lysine <=> CoA + [Dihydrolipoyllysine-residue (2-methylpropanoyl)transferase] S-(3-methylbutanoyl)dihydrolipoyllysine (R04097, EC 2.3.1.168). Catalysed by 2-oxoisovalerate dehydrogenase E2 component (dihydrolipoyl transacylase): MSAR_47560.
- 2-Oxoglutarate + Thiamin diphosphate => 3-Carboxy-1-hydroxypropyl-ThPP. 2-Oxoglutarate + Thiamin diphosphate <=> 3-Carboxy-1-hydroxypropyl-ThPP + CO2 (R00621, EC 1.2.4.2). Catalysed by multifunctional 2-oxoglutarate metabolism enzyme: kgd (MSAR_28480).
- 3-Carboxy-1-hydroxypropyl-ThPP + Enzyme N6-(lipoyl)lysine <=> [Dihydrolipoyllysine-residue succinyltransferase] S-succinyldihydrolipoyllysine + Thiamin diphosphate (R03316, EC 1.2.4.2). Catalysed by multifunctional 2-oxoglutarate metabolism enzyme: kgd.
- Links Thiamin diphosphate + 3-Methyl-2-oxobutanoic acid and 2-Methyl-1-hydroxypropyl-ThPP. 3-Methyl-2-oxobutanoic acid + Thiamin diphosphate <=> 2-Methyl-1-hydroxypropyl-ThPP + CO2 (R07599, EC 1.2.4.4). Catalysed by 2-oxoisovalerate dehydrogenase E1 component subunit alpha: MSAR_47580; 2-oxoisovalerate dehydrogenase E1 component subunit beta: MSAR_47570.
- Links 2-Methyl-1-hydroxypropyl-ThPP + Enzyme N6-(lipoyl)lysine and Thiamin diphosphate + [Dihydrolipoyllysine-residue (2-methylpropanoyl)transferase] S-(2-methylpropanoyl)dihydrolipoyllysine. 2-Methyl-1-hydroxypropyl-ThPP + Enzyme N6-(lipoyl)lysine <=> [Dihydrolipoyllysine-residue (2-methylpropanoyl)transferase] S-(2-methylpropanoyl)dihydrolipoyllysine + Thiamin diphosphate (R07600, EC 1.2.4.4). Catalysed by 2-oxoisovalerate dehydrogenase E1 component subunit alpha: MSAR_47580; 2-oxoisovalerate dehydrogenase E1 component subunit beta: MSAR_47570.
- Links Thiamin diphosphate + 4-Methyl-2-oxopentanoate and 3-Methyl-1-hydroxybutyl-ThPP. 4-Methyl-2-oxopentanoate + Thiamin diphosphate <=> 3-Methyl-1-hydroxybutyl-ThPP + CO2 (R07601, EC 1.2.4.4). Catalysed by 2-oxoisovalerate dehydrogenase E1 component subunit alpha: MSAR_47580; 2-oxoisovalerate dehydrogenase E1 component subunit beta: MSAR_47570.
- Links 3-Methyl-1-hydroxybutyl-ThPP + Enzyme N6-(lipoyl)lysine and Thiamin diphosphate + [Dihydrolipoyllysine-residue (2-methylpropanoyl)transferase] S-(3-methylbutanoyl)dihydrolipoyllysine. 3-Methyl-1-hydroxybutyl-ThPP + Enzyme N6-(lipoyl)lysine <=> [Dihydrolipoyllysine-residue (2-methylpropanoyl)transferase] S-(3-methylbutanoyl)dihydrolipoyllysine + Thiamin diphosphate (R07602, EC 1.2.4.4). Catalysed by 2-oxoisovalerate dehydrogenase E1 component subunit alpha: MSAR_47580; 2-oxoisovalerate dehydrogenase E1 component subunit beta: MSAR_47570.
- Links Thiamin diphosphate + (S)-3-Methyl-2-oxopentanoic acid and 2-Methyl-1-hydroxybutyl-ThPP. (S)-3-Methyl-2-oxopentanoic acid + Thiamin diphosphate <=> 2-Methyl-1-hydroxybutyl-ThPP + CO2 (R07603, EC 1.2.4.4). Catalysed by 2-oxoisovalerate dehydrogenase E1 component subunit alpha: MSAR_47580; 2-oxoisovalerate dehydrogenase E1 component subunit beta: MSAR_47570.
- Links 2-Methyl-1-hydroxybutyl-ThPP + Enzyme N6-(lipoyl)lysine and Thiamin diphosphate + [Dihydrolipoyllysine-residue (2-methylpropanoyl)transferase] S-(2-methylbutanoyl)dihydrolipoyllysine. 2-Methyl-1-hydroxybutyl-ThPP + Enzyme N6-(lipoyl)lysine <=> [Dihydrolipoyllysine-residue (2-methylpropanoyl)transferase] S-(2-methylbutanoyl)dihydrolipoyllysine + Thiamin diphosphate (R07604, EC 1.2.4.4). Catalysed by 2-oxoisovalerate dehydrogenase E1 component subunit alpha: MSAR_47580; 2-oxoisovalerate dehydrogenase E1 component subunit beta: MSAR_47570.
- [Dihydrolipoyllysine-residue succinyltransferase] S-succinyldihydrolipoyllysine => Succinyl-CoA + Enzyme N6-(dihydrolipoyl)lysine. Succinyl-CoA + Enzyme N6-(dihydrolipoyl)lysine <=> CoA + [Dihydrolipoyllysine-residue succinyltransferase] S-succinyldihydrolipoyllysine (R02570, EC 2.3.1.61). Catalysed by multifunctional 2-oxoglutarate metabolism enzyme: kgd.

Modules complete in this genome:
- Glycine cleavage system (M00621)
- Pyruvate oxidation, pyruvate => acetyl-CoA (M00307)
- Lipoic acid biosynthesis, plants and bacteria, octanoyl-ACP => dihydrolipoyl-E2/H (M00881)
